Sulfur relay system - Pseudorhizobium flavum
KEGG pathway rfv04122
Organism: Pseudorhizobium flavum (Prokaryotes > Bacteria > Alphaproteobacteria > Pseudorhizobium)
Derived from the reference map by orthology, which does not show that the pathway is active here.
Only part of this genome's gene assignments is listed here.
Class: Genetic Information Processing > Folding, sorting and degradation

## Interactions and regulation (reference wiring, genes placed by orthology)
* Key: -> activation, -| inhibition, => induced expression, =| repressed expression, --- binding, -+- dissociation, ..> indirect effect, -/- lost interaction, ... state change.
* RFYW14_01932 [iscS] -> RFYW14_01604 [TST]
* RFYW14_01932 [iscS] -> RFYW14_03344 [tusA]
* RFYW14_01318 [moaD] --- RFYW14_00072 [moeB]
* RFYW14_01318 [moaD] -> RFYW14_01317 [MOCS2B]
* RFYW14_01932 [iscS] -> RFYW14_00072 [moeB]

## Genes
* RFYW14_02691: tRNA 2-thiouridine(34) synthase MnmA [K00566; EC 2.8.1.13]
* RFYW14_01604: 3-mercaptopyruvate sulfurtransferase [K01011; EC 2.8.1.1, 2.8.1.2]
* RFYW14_01317: molybdenum cofactor biosynthesis protein MoaE [K03635; EC 2.8.1.12]
* RFYW14_01318: molybdopterin converting factor subunit 1 [K03636]
* RFYW14_01822: cyclic pyranopterin monophosphate synthase MoaC [K03637; EC 4.6.1.17]
* RFYW14_00747: molybdenum cofactor biosynthesis protein B [K03638; EC 2.7.7.75]
* RFYW14_01991: GTP 3',8-cyclase MoaA [K03639; EC 4.1.99.22]
* RFYW14_03344: response regulator SirA [K04085; EC 2.8.1.-]
* RFYW14_01932: cysteine desulfurase [K04487; EC 2.8.1.7]
* RFYW14_00072: molybdopterin-synthase adenylyltransferase MoeB [K21029; EC 2.7.7.80]
